Organism: Desulfoluna limicola ASN36, genome GCF_021654575.1 (Thermodesulfobacteriota); 2 of 17 orthologous groups of one pathway present.

- Ycf3, Photosystem I assembly protein Ycf3, contains TPR repeats (COG5713): L6434_RS11370 (WP_236893017.1, 246 aa), L6434_RS16470 (WP_236889187.1, 312 aa)
- Ycf37, Photosystem I assembly protein Ycf37, contains TPR repeats (COG5714): L6434_RS04690 (WP_236891603.1, 767 aa)
Not found in this genome: PsaA (COG5701), PsaB (COG5702), PsaC (COG5703), PsaD (COG5704), PsaE (COG5705), PsaF (COG5706), PsaI (COG5707), PsaJ (COG5708), PsaK (COG5709), PsaL (COG5710), PsaM (COG5711), Ycf4 (COG5712), Ycf33 (COG5715), LHCA5 (COG5743), PsaX (COG5745)

Pathway or system: Photosystem I.
